alpha-Linolenic acid metabolism - Brachybacterium halotolerans subsp. kimchii
KEGG pathway bhh00592
Organism: Brachybacterium halotolerans subsp. kimchii (Prokaryotes > Bacteria > Actinomycetota > Brachybacterium)
The steps and any description are KEGG's general ones. This genome's genes are matched to them by orthology.
Class: Metabolism > Lipid metabolism

[Reactions]
OPC8-CoA => trans-2-Enoyl-OPC8-CoA. OPC8-CoA + FAD <=> trans-2-Enoyl-OPC8-CoA + FADH2 (R07888, EC 1.3.3.6). Catalysed by acyl-CoA oxidase: Bra3105_16085.
OPC6-CoA => trans-2-Enoyl-OPC6-CoA. OPC6-CoA + FAD <=> trans-2-Enoyl-OPC6-CoA + FADH2 (R07892, EC 1.3.3.6). Catalysed by acyl-CoA oxidase: Bra3105_16085.
OPC4-CoA => trans-2-Enoyl-OPC4-CoA. OPC4-CoA + FAD <=> trans-2-Enoyl-OPC4-CoA + FADH2 (R07896, EC 1.3.3.6). Catalysed by acyl-CoA oxidase: Bra3105_16085.
